EMBL GEMs Micavibrio aeruginosavorus ARL 13: Transport, extracellular
Organism: Micavibrio aeruginosavorus ARL 13
25 reactions and 4 genes.
The model file names no subsystems; reactions are grouped by the subsystem or pathway that their identifiers have in BiGG, VMH, KEGG or MetaCyc, so a group may be only a fragment of its pathway.

reaction | equation | compartment | EC | gene rule | PMID
Acetoacetate transport via proton symport | Acetoacetate [extracellular space] + H+ [extracellular space] ⇌ Acetoacetate [cytosol] + H+ [cytosol] | several | - | - | -
Acetaldehyde reversible transport | Acetaldehyde [extracellular space] ⇌ Acetaldehyde [cytosol] | several | - | none (spontaneous) | -
L alanine reversible transport via proton symport | L-Alanine [extracellular space] + H+ [extracellular space] ⇌ L-Alanine [cytosol] + H+ [cytosol] | several | - | WP_014102679.1 | -
Alanine-Sodium symporter | L-Alanine [extracellular space] + Sodium [extracellular space] → L-Alanine [cytosol] + Sodium [cytosol] | several | - | WP_014102679.1 | -
L arganine reversible transport via proton symport | L-Arginine [extracellular space] + H+ [extracellular space] → L-Arginine [cytosol] + H+ [cytosol] | several | - | - | -
CO2 transporter via diffusion | CO2 [extracellular space] ⇌ CO2 [cytosol] | several | - | none (spontaneous) | -
D lactate transport via proton symport | H+ [extracellular space] + D-Lactate [extracellular space] ⇌ H+ [cytosol] + D-Lactate [cytosol] | several | - | - | -
Formate transport via diffusion | Formate [extracellular space] ⇌ Formate [cytosol] | several | - | - | -
Glycolate transport via proton symport, reversible | Glycolate [extracellular space] + H+ [extracellular space] ⇌ Glycolate [cytosol] + H+ [cytosol] | several | - | - | -
Glycine reversible transport via proton symport | Glycine [extracellular space] + H+ [extracellular space] ⇌ Glycine [cytosol] + H+ [cytosol] | several | - | WP_014102679.1 | -
Guanine transport | Guanine [extracellular space] ⇌ Guanine [cytosol] | several | - | - | -
H2O transport via diffusion | H2O [extracellular space] ⇌ H2O [cytosol] | several | - | none (spontaneous) | -
H2St | Hydrogen sulfide [extracellular space] ⇌ Hydrogen sulfide [cytosol] | several | - | none (spontaneous) | -
Potassium reversible transport  via proton symport | H+ [extracellular space] + Potassium [extracellular space] → H+ [cytosol] + Potassium [cytosol] | several | - | WP_014102507.1 | -
Lactose transport via proton symport | H+ [extracellular space] + Lactose [extracellular space] ⇌ H+ [cytosol] + Lactose [cytosol] | several | - | - | -
Nicotinamide acid uptake | Nicotinamide [extracellular space] → Nicotinamide [cytosol] | several | - | - | -
Ammonia reversible transport | Ammonium [extracellular space] ⇌ Ammonium [cytosol] | several | - | none (spontaneous) | -
NO transport (diffusion) | Nitric oxide [extracellular space] ⇌ Nitric oxide [cytosol] | several | - | - | -
O2 transport  diffusion | O2 [extracellular space] ⇌ O2 [cytosol] | several | - | none (spontaneous) | -
L proline reversible transport via proton symport | H+ [extracellular space] + L-Proline [extracellular space] ⇌ H+ [cytosol] + L-Proline [cytosol] | several | - | WP_014102947.1 | -
Na+/Proline-L symporter | Sodium [extracellular space] + L-Proline [extracellular space] → Sodium [cytosol] + L-Proline [cytosol] | several | - | WP_014102947.1 | -
SO4t4 2 | 2 Sodium [extracellular space] + Sulfate [extracellular space] → 2 Sodium [cytosol] + Sulfate [cytosol] | several | - | WP_014103580.1 | -
Succinate transport via proton symport | H+ [extracellular space] + Succinate [extracellular space] ⇌ H+ [cytosol] + Succinate [cytosol] | several | - | - | -
Thiamine transport in via proton symport | H+ [extracellular space] + Thiamin [extracellular space] → H+ [cytosol] + Thiamin [cytosol] | several | - | - | -
Urea transport via facilitate diffusion | Urea [extracellular space] ⇌ Urea [cytosol] | several | - | - | -

Genes: WP_014102679.1, WP_014102507.1, WP_014102947.1, WP_014103580.1